Pathway: Sphingolipid metabolism - Streptomyces galilaeus
KEGG pathway sgal00600
Organism: Streptomyces galilaeus (Prokaryotes > Bacteria > Actinomycetota > Streptomyces)
Derived from the reference map by orthology, which does not show that the pathway is active here.
Class: Metabolism > Lipid metabolism

Reactions:
Digalactosylceramide => Galactosylceramide. Digalactosylceramide + H2O <=> Galactosylceramide + D-Galactose (R04019, EC 3.2.1.22). Catalysed by alpha-galactosidase: CP966_34455, CP966_34875.
Lactosylceramide => Glucosylceramide. Lactosylceramide + H2O <=> Glucosylceramide + D-Galactose (R03355, EC 3.2.1.23). Catalysed by beta-galactosidase: CP966_28765, CP966_29600, CP966_30600, CP966_32715.
Gangliotriaosylceramide-II3 sulfate => Lactosylceramide sulfate. Gangliotriaosylceramide-II3 sulfate + H2O <=> Lactosylceramide sulfate + N-Acetyl-D-galactosamine (R12963, EC 3.2.1.52). Catalysed by hexosaminidase: CP966_22670, CP966_14030.
Globoside => alpha-D-Galactosyl-(1->4)-beta-D-galactosyl-(1->4)-beta-D-glucosyl-(1<->1)-ceramide. alpha-D-Galactosyl-(1->4)-beta-D-galactosyl-(1->4)-beta-D-glucosyl-(1<->1)-ceramide + N-Acetyl-D-galactosamine <=> Globoside + H2O (R04184, EC 3.2.1.52). Catalysed by hexosaminidase: CP966_22670, CP966_14030.
alpha-D-Galactosyl-(1->4)-beta-D-galactosyl-(1->4)-beta-D-glucosyl-(1<->1)-ceramide => Lactosylceramide. alpha-D-Galactosyl-(1->4)-beta-D-galactosyl-(1->4)-beta-D-glucosyl-(1<->1)-ceramide + H2O <=> D-Galactose + Lactosylceramide (R03618, EC 3.2.1.22). Catalysed by alpha-galactosidase: CP966_34455, CP966_34875.
N-Acetyl-D-galactosaminyl-(N-acetylneuraminyl)-D-galactosyl-D-glucosylceramide => GM3. N-Acetyl-D-galactosaminyl-(N-acetylneuraminyl)-D-galactosyl-D-glucosylceramide + H2O <=> GM3 + N-Acetyl-D-galactosamine (R04586, EC 3.2.1.52). Catalysed by hexosaminidase: CP966_22670, CP966_14030.
GA2 => Lactosylceramide. GA2 + H2O <=> Lactosylceramide + N-Acetyl-D-galactosamine (R03492, EC 3.2.1.52). Catalysed by hexosaminidase: CP966_22670, CP966_14030.
